Gut microbiome atlas model msp_0235: Valine, leucine and isoleucine biosynthesis
Organism: unclassified Bacteroides (metagenomic species pangenome msp_0235)
13 reactions.
The model file names no subsystems; reactions are grouped by the subsystem or pathway that their identifiers have in BiGG, VMH, KEGG or MetaCyc, so a group may be only a fragment of its pathway.

1. rxn00735, EC 1.1.1.85
   NADH + CO2 + 2-Oxobutyrate ⇌ NAD + D-erythro-3-Methylmalate  (cytosol)

2. rxn02751
   H2O + Citraconate ⇌ D-erythro-3-Methylmalate  (cytosol)

3. 3-Carboxy-3-hydroxy-4-methylpentanoate 3-methyl-2-oxobutanoate-lyase, EC 2.3.3.13, 4.1.3.12
   H2O + Acetyl-CoA + 3-Methyl-2-oxobutanoate → CoA + H+ + 2-Isopropylmalate  (cytosol)

4. 2-Isopropylmalate hydro-lyase, EC 4.2.1.33
   2-Isopropylmalate ⇌ H2O + 2-Isopropylmaleate  (cytosol)

5. 3-Isopropylmalate hydro-lyase, EC 4.2.1.33
   3-Isopropylmalate ⇌ H2O + 2-Isopropylmaleate  (cytosol)

6. 3-Isopropylmalate:NAD+ oxidoreductase, EC 1.1.1.85
   NAD + 3-Isopropylmalate ⇌ NADH + H+ + 2-isopropyl-3-oxosuccinate  (cytosol)

7. (R)-2,3-Dihydroxy-3-methylbutanoate:NADP+ oxidoreductase, EC 1.1.1.86
   NADPH + H+ + 2-Oxo-3-hydroxyisovalerate → NADP + 2,3-Dihydroxy-isovalerate  (cytosol)

8. rxn05109, EC 2.3.3.-, 2.3.1.182
   H2O + Pyruvate + Acetyl-CoA → CoA + H+ + D-Citramalate  (cytosol)

9. (R)-2-Methylmalate hydro-lyase, EC 4.2.1.35
   D-Citramalate ⇌ H2O + Citraconate  (cytosol)

10. 2-aceto-2-hydroxybutanoate synthase, EC 4.1.3.18
   Pyruvate + H+ + 2-Oxobutyrate → CO2 + 2-Aceto-2-hydroxybutanoate  (cytosol)

11. (S)-2-Aceto-2-hydroxybutanoate:NADP+ oxidoreductase (isomerizing), EC 1.1.1.86, 5.4.99.3
   2-Aceto-2-hydroxybutanoate ⇌ (R)-3-Hydroxy-3-methyl-2-oxopentanoate  (cytosol)

12. (R)-2,3-Dihydroxy-3-methylpentanoate:NADP+ oxidoreductase, EC 1.1.1.86
   NADPH + H+ + (R)-3-Hydroxy-3-methyl-2-oxopentanoate → NADP + 2,3-Dihydroxy-3-methylvalerate  (cytosol)

13. (R)-2,3-Dihydroxy-3-methylpentanoate hydro-lyase, EC 4.2.1.9
   2,3-Dihydroxy-3-methylvalerate → H2O + 3MOP  (cytosol)